Valine, leucine and isoleucine biosynthesis - Microbacter sp. GSS18
KEGG pathway mica00290
Organism: Microbacter sp. GSS18 (Prokaryotes > Bacteria > Bacteroidota > Microbacter)
Genes are placed on KEGG's reference pathway by orthology. The organism may not use every step.
Class: Metabolism > Amino acid metabolism

Valine/isoleucine biosynthesis, pyruvate => valine / 2-oxobutanoate => isoleucine (module M00019, complete in this genome)
1) Pyruvate => (S)-2-Acetolactate. (S)-2-Acetolactate + CO2 <=> 2 Pyruvate (R00226, EC 2.2.1.6). Catalysed by acetolactate synthase I/II/III large subunit: P0L94_03530, P0L94_09530; acetolactate synthase I/III small subunit: ilvN (P0L94_03535).
2) (S)-2-Acetolactate <=> 3-Hydroxy-3-methyl-2-oxobutanoic acid (R05071, EC 1.1.1.86). Catalysed by ketol-acid reductoisomerase: ilvC (P0L94_03540).
3) 3-Hydroxy-3-methyl-2-oxobutanoic acid <=> (R)-2,3-Dihydroxy-3-methylbutanoate. (R)-2,3-Dihydroxy-3-methylbutanoate + NADP+ <=> 3-Hydroxy-3-methyl-2-oxobutanoic acid + NADPH + H+ (R04440, EC 1.1.1.86). Catalysed by ketol-acid reductoisomerase: ilvC.
Alternative to steps 2-3: (S)-2-Acetolactate => (R)-2,3-Dihydroxy-3-methylbutanoate. (R)-2,3-Dihydroxy-3-methylbutanoate + NADP+ <=> (S)-2-Acetolactate + NADPH + H+ (R04439, EC 1.1.1.86). Catalysed by ketol-acid reductoisomerase: ilvC.
4) (R)-2,3-Dihydroxy-3-methylbutanoate => 3-Methyl-2-oxobutanoic acid. (R)-2,3-Dihydroxy-3-methylbutanoate <=> 3-Methyl-2-oxobutanoic acid + H2O (R04441, EC 4.2.1.9). Catalysed by dihydroxy-acid dehydratase: ilvD (P0L94_03525).
5) 3-Methyl-2-oxobutanoic acid => L-Valine. L-Valine + 2-Oxoglutarate <=> 3-Methyl-2-oxobutanoic acid + L-Glutamate (R01214, EC 2.6.1.42). Catalysed by branched-chain amino acid aminotransferase: P0L94_03630.
6) New starting compound: 2-Oxobutanoate => (S)-2-Aceto-2-hydroxybutanoate. Pyruvate + 2-Oxobutanoate <=> (S)-2-Aceto-2-hydroxybutanoate + CO2 (R08648, EC 2.2.1.6). Catalysed by acetolactate synthase I/II/III large subunit: P0L94_03530, P0L94_09530; acetolactate synthase I/III small subunit: ilvN.
7) (S)-2-Aceto-2-hydroxybutanoate <=> (R)-3-Hydroxy-3-methyl-2-oxopentanoate (R05069, EC 1.1.1.86). Catalysed by ketol-acid reductoisomerase: ilvC.
8) (R)-3-Hydroxy-3-methyl-2-oxopentanoate <=> (R)-2,3-Dihydroxy-3-methylpentanoate. (R)-2,3-Dihydroxy-3-methylpentanoate + NADP+ <=> (R)-3-Hydroxy-3-methyl-2-oxopentanoate + NADPH + H+ (R05068, EC 1.1.1.86). Catalysed by ketol-acid reductoisomerase: ilvC.
9) (R)-2,3-Dihydroxy-3-methylpentanoate => (S)-3-Methyl-2-oxopentanoic acid. (R)-2,3-Dihydroxy-3-methylpentanoate <=> (S)-3-Methyl-2-oxopentanoic acid + H2O (R05070, EC 4.2.1.9). Catalysed by dihydroxy-acid dehydratase: ilvD.
10) (S)-3-Methyl-2-oxopentanoic acid => L-Isoleucine. L-Isoleucine + 2-Oxoglutarate <=> (S)-3-Methyl-2-oxopentanoic acid + L-Glutamate (R02199, EC 2.6.1.42). Catalysed by branched-chain amino acid aminotransferase: P0L94_03630.

Leucine biosynthesis, 2-oxoisovalerate => 2-oxoisocaproate (module M00432, complete in this genome)
1) 3-Methyl-2-oxobutanoic acid + Acetyl-CoA => alpha-Isopropylmalate. alpha-Isopropylmalate + CoA <=> Acetyl-CoA + 3-Methyl-2-oxobutanoic acid + H2O (R01213, EC 2.3.3.13). Catalysed by 2-isopropylmalate synthase: leuA (P0L94_04570).
2) alpha-Isopropylmalate <=> (2R,3S)-3-Isopropylmalate. alpha-Isopropylmalate <=> 2-Isopropylmaleate + H2O (R03968, EC 4.2.1.33). Catalysed by 3-isopropylmalate/(R)-2-methylmalate dehydratase large subunit: leuC (P0L94_03720); 3-isopropylmalate/(R)-2-methylmalate dehydratase small subunit: leuD (P0L94_03725). Then: (2R,3S)-3-Isopropylmalate <=> 2-Isopropylmaleate + H2O (R04001, EC 4.2.1.33). Catalysed by 3-isopropylmalate/(R)-2-methylmalate dehydratase large subunit: leuC; 3-isopropylmalate/(R)-2-methylmalate dehydratase small subunit: leuD.
3) (2R,3S)-3-Isopropylmalate => 4-Methyl-2-oxopentanoate. (2R,3S)-3-Isopropylmalate + NAD+ <=> (2S)-2-Isopropyl-3-oxosuccinate + NADH + H+ (R04426, EC 1.1.1.85). Catalysed by 3-isopropylmalate dehydrogenase: P0L94_03625. Then: 4-Methyl-2-oxopentanoate + CO2 <=> (2S)-2-Isopropyl-3-oxosuccinate (R01652). Non-enzymatic.

Isoleucine biosynthesis, pyruvate => 2-oxobutanoate (module M00535, partly present)
1) Pyruvate => (R)-2-Methylmalate. Reaction R07399. No gene is listed for this step.
2) (R)-2-Methylmalate => 2-Methylmaleate. (R)-2-Methylmalate <=> 2-Methylmaleate + H2O (R03896, EC 4.2.1.35). Catalysed by 3-isopropylmalate/(R)-2-methylmalate dehydratase large subunit: leuC; 3-isopropylmalate/(R)-2-methylmalate dehydratase small subunit: leuD.
3) 2-Methylmaleate => D-erythro-3-Methylmalate. 2-Methylmaleate + H2O <=> D-erythro-3-Methylmalate (R03898, EC 4.2.1.35). Catalysed by 3-isopropylmalate/(R)-2-methylmalate dehydratase large subunit: leuC; 3-isopropylmalate/(R)-2-methylmalate dehydratase small subunit: leuD.
4) D-erythro-3-Methylmalate => 2-Oxobutanoate. 2-Oxobutanoate + CO2 + NADH + H+ <=> D-erythro-3-Methylmalate + NAD+ (R00994, EC 1.1.1.85). Catalysed by 3-isopropylmalate dehydrogenase: P0L94_03625.

Further reactions
L-Threonine => 2-Oxobutanoate. L-Threonine <=> 2-Oxobutanoate + Ammonia (R00996, EC 4.3.1.19). Catalysed by threonine dehydratase: ilvA (P0L94_02525).
3-Methyl-2-oxobutanoic acid <=> L-Valine. L-Valine + Pyruvate <=> 3-Methyl-2-oxobutanoic acid + L-Alanine (R01215, EC 2.6.1.66). Catalysed by alanine-synthesizing transaminase: P0L94_08725.
3-Methyl-2-oxobutanoic acid => L-Valine. L-Valine + H2O + NAD+ <=> 3-Methyl-2-oxobutanoic acid + Ammonia + NADH + H+ (R01434, EC 1.4.1.9). Catalysed by leucine dehydrogenase: P0L94_01950.
(S)-3-Methyl-2-oxopentanoic acid => L-Isoleucine. L-Isoleucine + NAD+ + H2O <=> (S)-3-Methyl-2-oxopentanoic acid + Ammonia + NADH + H+ (R02196, EC 1.4.1.9). Catalysed by leucine dehydrogenase: P0L94_01950.
L-Leucine <=> 4-Methyl-2-oxopentanoate. L-Leucine + H2O + NAD+ <=> 4-Methyl-2-oxopentanoate + Ammonia + NADH + H+ (R01088, EC 1.4.1.9). Catalysed by leucine dehydrogenase: P0L94_01950.
L-Leucine <=> 4-Methyl-2-oxopentanoate. L-Leucine + 2-Oxoglutarate <=> 4-Methyl-2-oxopentanoate + L-Glutamate (R01090, EC 2.6.1.42). Catalysed by branched-chain amino acid aminotransferase: P0L94_03630.

Modules complete in this genome
Valine/isoleucine biosynthesis, pyruvate => valine / 2-oxobutanoate => isoleucine (M00019)
Isoleucine biosynthesis, threonine => 2-oxobutanoate => isoleucine (M00570)
Leucine biosynthesis, 2-oxoisovalerate => 2-oxoisocaproate (M00432)
